# Do016288.1 targets

Organism: Dichanthelium oligosanthes
Source: PlantRegMap
Method: promoter motif matches that lie in conserved elements or pass the FunTFBS conservation filter

Targets with a functional binding site (FunTFBS) (43):
Do020945.1 Do004730.1 Do012037.1 Do010558.1 Do025546.1 Do027551.1 Do002751.1 Do021384.1 Do028088.1 Do009580.1 Do013367.1 Do019092.1 Do003245.1 Do013247.1 Do004728.1 Do008223.1 Do012748.1 Do010669.1 Do004600.1 Do014695.1 Do020908.1 Do010906.1 Do017262.1 Do025594.1 Do022037.1
Do027524.1 Do007535.1 Do010324.1 Do002756.1 Do021692.1 Do028888.1 Do019055.1 Do020152.1 Do018187.1 Do002628.1 Do021383.1 Do006139.1 Do012674.1 Do023055.1 Do016118.1 Do021356.1 Do011516.1 Do005207.1

Targets with a motif in a conserved element (146):
Do016720.1 Do008195.1 Do026274.1 Do023239.1 Do008605.1 Do010370.1 Do004334.1 Do004867.1 Do019035.1 Do016971.1 Do008432.1 Do004484.1 Do024165.1 Do017308.1 Do024345.1 Do028672.1 Do012140.1 Do015668.1 Do008904.1 Do028263.1 Do021921.1 Do000809.1 Do011827.1 Do026521.1 Do023779.1
Do025767.1 Do016692.1 Do000257.1 Do004732.1 Do002420.1 Do005821.1 Do028584.1 Do020714.1 Do002904.1 Do007451.1 Do027694.1 Do000480.1 Do015194.1 Do004209.1 Do008667.1 Do017580.1 Do006560.1 Do015162.1 Do019494.1 Do008765.1 Do004916.1 Do014350.1 Do018019.1 Do006884.1 Do022513.1
Do026408.1 Do004372.1 Do010218.1 Do007162.1 Do000456.1 Do002165.1 Do019410.1 Do004286.1 Do002750.1 Do026015.1 Do007100.1 Do012729.1 Do023423.1 Do010974.1 Do021604.1 Do025804.1 Do023571.1 Do027261.1 Do029078.1 Do017293.1 Do004725.1 Do001374.1 Do004727.1 Do014958.1 Do019210.1
Do003908.1 Do013606.1 Do010891.1 Do017872.1 Do004731.1 Do002029.1 Do019497.1 Do015148.1 Do019011.1 Do021585.1 Do006145.1 Do026860.1 Do018081.1 Do009645.1 Do025425.1 Do001277.1 Do022236.1 Do000117.1 Do008402.1 Do000363.1 Do004700.1 Do011080.1 Do024735.1 Do019014.1 Do013135.1
Do004741.1 Do022888.1 Do000605.1 Do012751.1 Do002879.1 Do017155.1 Do007866.1 Do019618.1 Do003238.1 Do022250.1 Do012090.1 Do018807.1 Do021558.1 Do010965.1 Do017673.1 Do010028.1 Do012894.1 Do009454.1 Do008224.1 Do016140.1 Do015343.1 Do022334.1 Do000506.1 Do018250.1 Do013323.1
Do028435.1 Do001347.1 Do005786.1 Do004076.1 Do023203.1 Do004897.1 Do025711.1 Do024454.1 Do001061.1 Do007218.1 Do008808.1 Do012063.1 Do010754.1 Do017390.1 Do015683.1 Do010973.1 Do014944.1 Do023907.1 Do004774.1 Do011723.1 Do013380.1
